Heme A biosynthesis in Flavobacterium hercynium

Class: Porphyrin-containing compound metabolism. Proteins placed by automatic annotation (unreviewed entries).

Sub-pathway: heme A from heme O
Step 1 of 1: heme a synthase (EC 1.17.99.9). Genes: ctaA (B0A66_07440, A0A226HHG8)
  Fe(II)-heme o + 2 A + H2O = Fe(II)-heme a + 2 AH2 [RHEA:63388]
